A KEGG organism pathway
Organism: Anguilla anguilla (European eel) (Eukaryotes > Animals > Fishes > other Teleostei)
Genes are placed on KEGG's reference pathway by orthology. The organism may not use every step.

Interactions and regulation (reference wiring, genes placed by orthology)
- Key: -> activation, -| inhibition, => induced expression, =| repressed expression, --- binding, -+- dissociation, ..> indirect effect, -/- lost interaction, ... state change.
- bmp16 group (bmp16, bmp2a, admp, bmp2b, bmp4, bmp6, 118221525 [BMP2]) -> bmpr1aa group (bmpr1aa, bmpr1ba, acvr1l, 118220994 [BMPR1A], 118213440 [BMPR1B], 118214492 [ACVR1], 118223491 [ACVR1])
- bmpr1aa group -> smad1/smad5/smad9 (phosphorylation)
- bmpr1aa group --- 118213566 [BMPR2]/118214263 [ACVR2A]/118223535 [ACVR2A]; the complex of hjv + neo1b
- 118210638 [INHBB]/118222516 [INHBB] -> bmpr1aa group
- the complex of smad4b group (smad4b, 118212702 [SMAD4], si:dkey-222b8.1, si:dkey-239n17.4) + smad1/smad5/smad9 => hamp
- the complex of Fe3+ + tfa -> 118225464 [TFRC]
- 118225464 [TFRC] -> tfr2
- tfr2 --- hjv
- Fe3+ --- tfa
- neo1b --- hjv
- rgmd group (rgmd, rgmb, 118215792 [RGMA], 118212263 [RGMB]) --- bmpr1aa group
- smad1/smad5/smad9 -> smad4b group
- grem2a/grem2b/grem1b -| bmp2a group (bmp16, bmp2a, admp, bmp2b, bmp4, bmp5, bmp6, bmp7b, bmp8a, gdf5, gdf6a, gdf7, amh, 118221525 [BMP2], 118211256 [BMP7])
- bmp2a group -> 118213566 [BMPR2]
- nbl1/118207448 [NBL1] -| bmp2a group
- chrd -| bmp2a group
- admp group (bmp16, bmp2a, admp, bmp2b, bmp4, 118221525 [BMP2]) -> bmpr1aa group
- nog3/118216278 [NOG]/118217216 [NOG] -| bmp2a group
- bambia/118234515 [BAMBI] -| bmpr1aa group
- the complex of smad4b group + smad1/smad5/smad9 => id2a group (id2a, id2b, id3, id4, 118207341 [ID1], 118210615 [ID1])
- mapk1/mapk3/118220249 [ERK] -| smad1/smad5/smad9; smad2/smad3b
- smad2/smad3b -> smad4b group
- tmem53 -| smad1/smad5/smad9
- lemd3/118231766 [LEMD3] -| smad1/smad5/smad9; smad2/smad3b
- thbs1b/118231909 [THBS1] -| ltbp1
- ltbp1 -| tgfb1a group (tgfb1a, tgfb2, tgfb5, tgfb3, 118209403 [TGFB1], 118229069 [TGFB2], 118228983 [TGFB3])
- tgfb1a group -> tgfbr2b/tgfbr2l/118233779 [TGFBR2]
- tgfbr2b/tgfbr2l/118233779 [TGFBR2] -> ppp2r1ba group (ppp2r1ba, ppp2cb, ppp2cab, 118209838 [PPP2R1], 118206406 [PPP2C], 118223047 [PPP2C])
- ppp2r1ba group -> rps6kb1a/118209632 [RPS6KB]/118227797 [RPS6KB] (dephosphorylation)
- dcn/118218997 [DCN] -| tgfb1a group
- 118218838 [IFNG] -> smad6b/smad7/118226814 [SMAD6] (indirect effect)
- smad6b/smad7/118226814 [SMAD6] -| smad2/smad3b; smad1/smad5/smad9
- smad6b/smad7/118226814 [SMAD6] --- smurf2/smurf1/118216602 [SMURF]
- smurf2/smurf1/118216602 [SMURF] -| the complex of tgfbr2b/tgfbr2l/118233779 [TGFBR2] + 118226069 [TGFBR1]/118234042 [TGFBR1]
- bambia/118234515 [BAMBI] -| 118226069 [TGFBR1]/118234042 [TGFBR1]
- 118226069 [TGFBR1]/118234042 [TGFBR1] -> smad2/smad3b (phosphorylation)
- zfyve16 group (zfyve16, zfyve9a, 118226568 [MADHIP], 118237197 [MADHIP]) -+- smad2/smad3b
- the complex of smad4b group + smad2/smad3b -> the complex of tfdp1b + e2f4/e2f5 + rbl1
- the complex of tfdp1b + e2f4/e2f5 + rbl1 =| 118224511 [MYC]/118234756 [MYC]
- 118224511 [MYC]/118234756 [MYC] -| cdkn2
- the complex of skp1/118223049 [SKP1] + 118225180 [CUL1]/118233044 [CUL1] + rbx1/118218515 [RBX1] -| smad2/smad3b
- skia --- the complex of ncor1/118210117 [NCOR1] + skila/118226293 [SKIL] + 118214206 [HDAC1_2]/118230782 [HDAC1_2]/118233348 [HDAC1_2] + sin3aa
- the complex of skia + ncor1/118210117 [NCOR1] + skila/118226293 [SKIL] + 118214206 [HDAC1_2]/118230782 [HDAC1_2]/118233348 [HDAC1_2] + sin3aa -| smad4b group
- fmoda/118208430 [FMOD] -| tgfb1a group
- emp3b/emp3a --- tgfbr2b/tgfbr2l/118233779 [TGFBR2]
- lrrc32 group (lrrc32, nrros, 118223268 [LRRC32], 118229619 [NRROS]) -> tgfb1a group (binding/association)
- tgif1 -| smad2/smad3b
- the complex of sp1/118208449 [SP1] + ep300b group (ep300b, crebbpb, ep300a, 118219849 [EP300]) => cdkn2
- fsta/118212326 [FST] -| 118226185 [INHBA] group (118226185 [INHBA], 118232724 [INHBA], 118210638 [INHBB], 118222516 [INHBB])
- 118226185 [INHBA] group -> 118214263 [ACVR2A] group (118214263 [ACVR2A], 118223535 [ACVR2A], 118226368 [ACVR2B], 118234098 [ACVR2B])
- 118226185 [INHBA] group -| tgfb1a group; ndr2/118206363 [NODAL]/118213432 [NODAL]
- ndr2/118206363 [NODAL]/118213432 [NODAL] -> 118214263 [ACVR2A] group
- 118224687 [LEFTY] -| tgfb1a group; ndr2/118206363 [NODAL]/118213432 [NODAL]
- bambia/118234515 [BAMBI] -| acvr1l group (acvr1l, acvr1ba, 118214492 [ACVR1], 118223491 [ACVR1], 118210652 [ACVR1B])
- acvr1l group -> smad2/smad3b (phosphorylation)
- acvr1ba group (acvr1ba, 118210652 [ACVR1B], 118214622 [ACVR1C], 118222316 [ACVR1C]) -> smad2/smad3b (phosphorylation)
- the complex of smad4b group + smad2/smad3b => 118227076 [PITX2]

Genes
- 118223049: S-phase kinase-associated protein 1 [K03094]
- skp1 (118234955): S-phase kinase-associated protein 1 [K03094]
- 118225180: cullin-1 [K03347]
- 118233044: LOW QUALITY PROTEIN: cullin-1-like [K03347]
- 118209838: serine/threonine-protein phosphatase 2A 65 kDa regulatory subunit A beta isoform-like [K03456]
- ppp2r1ba (118236280): protein phosphatase 2, regulatory subunit A, beta a [K03456]
- rbx1 (118216689): E3 ubiquitin-protein ligase RBX1 [K03868; EC 2.3.2.32]
- 118218515: RING-box protein 1-like [K03868; EC 2.3.2.32]
- mapk1 (118206414): mitogen-activated protein kinase 1 [K04371; EC 2.7.11.24]
- mapk3 (118216741): mitogen-activated protein kinase 3 [K04371; EC 2.7.11.24]
- 118220249: mitogen-activated protein kinase 1-like isoform X1 [K04371; EC 2.7.11.24]
- 118224511: Myc proto-oncogene protein [K04377]
- 118234756: Myc proto-oncogene protein [K04377]
- 118206406: serine/threonine-protein phosphatase 2A catalytic subunit beta isoform [K04382; EC 3.1.3.16]
- ppp2cb (118213062): serine/threonine-protein phosphatase 2A catalytic subunit beta isoform [K04382; EC 3.1.3.16]
- 118223047: serine/threonine-protein phosphatase 2A catalytic subunit alpha isoform-like [K04382; EC 3.1.3.16]
- ppp2cab (118236400): serine/threonine-protein phosphatase 2A catalytic subunit alpha isoform [K04382; EC 3.1.3.16]
- tgfbr2b (118207140): TGF-beta receptor type-2 isoform X1 [K04388; EC 2.7.11.30]
- tgfbr2l (118214501): TGF-beta receptor type-2 [K04388; EC 2.7.11.30]
- 118233779: TGF-beta receptor type-2-like [K04388; EC 2.7.11.30]
- ep300b (118216889): histone acetyltransferase p300 isoform X1 [K04498; EC 2.3.1.48]
- crebbpb (118217013): CREB binding protein b isoform X1 [K04498; EC 2.3.1.48]
- 118219849: CREB-binding protein-like isoform X1 [K04498; EC 2.3.1.48]
- ep300a (118220634): histone acetyltransferase p300 isoform X1 [K04498; EC 2.3.1.48]
- smad2 (118237532): mothers against decapentaplegic homolog 2 isoform X1 [K04500]
- smad4b (118206576): mothers against decapentaplegic homolog 4 isoform X1 [K04501]
- 118212702: mothers against decapentaplegic homolog 4 [K04501]
- si:dkey-222b8.1 (118233022): mothers against decapentaplegic homolog 4 isoform X1 [K04501]
- si:dkey-239n17.4 (118236698): mothers against decapentaplegic homolog 4 [K04501]
- rock1 (118233467): rho-associated protein kinase 1 isoform X1 [K04514; EC 2.7.11.39]
- 118210117: nuclear receptor corepressor 1-like isoform X1 [K04650]
- ncor1 (118235368): nuclear receptor corepressor 1 isoform X1 [K04650]
- chrd (118208900): chordin [K04657]
- 118216278: noggin-2-like [K04658]
- 118217216: noggin-3-like [K04658]
- nog3 (118220058): noggin-3 [K04658]
- 118218997: decorin [K04660]
- dcn (118232065): decorin [K04660]
- 118212326: follistatin [K04661]
- fsta (118237203): follistatin [K04661]
- bmp4 (118219736): LOW QUALITY PROTEIN: bone morphogenetic protein 4 [K04662]
- bmp5 (118217681): bone morphogenetic protein 5 [K04663]
- gdf5 (118210797): growth/differentiation factor 5 [K04664]
- amh (118224654): muellerian-inhibiting factor [K04665]
- 118206363: nodal homolog [K04666]
- 118213432: nodal homolog [K04666]
- ndr2 (118221567): nodal-related 2 [K04666]
- 118226185: inhibin beta A chain-like [K04667]
- 118232724: inhibin beta A chain-like [K04667]
- 118224687: left-right determination factor 2-like [K04668]
- 118214263: activin receptor type-2A isoform X1 [K04670; EC 2.7.11.30]
- 118223535: activin receptor type-2A-like isoform X1 [K04670; EC 2.7.11.30]
- 118213566: bone morphogenetic protein receptor type-2-like [K04671; EC 2.7.11.30]
- bmpr1aa (118217850): bone morphogenetic protein receptor, type IAa [K04673; EC 2.7.11.30]
- 118220994: bone morphogenetic protein receptor type-1A-like [K04673; EC 2.7.11.30]
- 118226069: TGF-beta receptor type-1-like [K04674; EC 2.7.11.30]
- 118234042: TGF-beta receptor type-1-like [K04674; EC 2.7.11.30]
- 118214492: activin receptor type-1-like isoform X1 [K04675; EC 2.7.11.30]
- 118223491: activin receptor type-1-like isoform X1 [K04675; EC 2.7.11.30]
- acvr1l (118228998): activin receptor type-1 isoform X1 [K04675; EC 2.7.11.30]
- smad1 (118228516): mothers against decapentaplegic homolog 1 [K04676]
- smad6b (118215850): mothers against decapentaplegic homolog 6 [K04677]
- 118226814: mothers against decapentaplegic homolog 6 [K04677]
- 118216602: E3 ubiquitin-protein ligase SMURF1-like isoform X1 [K04678; EC 2.3.2.26]
- smurf2 (118220408): E3 ubiquitin-protein ligase SMURF2 [K04678; EC 2.3.2.26]
- smurf1 (118220601): E3 ubiquitin-protein ligase SMURF1 isoform X1 [K04678; EC 2.3.2.26]
- zfyve16 (118212768): MAD, mothers against decapentaplegic interacting protein [K04679]
- 118226568: MAD, mothers against decapentaplegic interacting protein [K04679]
- zfyve9a (118229309): MAD, mothers against decapentaplegic interacting protein [K04679]
- 118237197: MAD, mothers against decapentaplegic interacting protein [K04679]
- 118207341: DNA-binding protein inhibitor ID-1-like [K04680]
- 118210615: DNA-binding protein inhibitor ID-1-like [K04680]
- rbl1 (118210980): retinoblastoma-like protein 1 [K04681]
- e2f4 (118226847): transcription factor E2F4 [K04682]
- e2f5 (118234630): transcription factor E2F5 [K04682]
- tfdp1b (118213713): transcription factor Dp-1b isoform X1 [K04683]
- 118208449: transcription factor Sp1 [K04684]
- sp1 (118211736): transcription factor Sp1 [K04684]
- cdkn2 (118226896): cyclin-dependent kinase 4 inhibitor B [K04685]
- 118227076: paired-like homeodomain transcription factor 2 [K04686]
- 118218838: interferon gamma 1-like [K04687]
- 118209632: ribosomal protein S6 kinase beta-1 isoform X1 [K04688; EC 2.7.11.1]
- 118227797: ribosomal protein S6 kinase beta-2-like isoform X1 [K04688; EC 2.7.11.1]
- rps6kb1a (118234815): ribosomal protein S6 kinase beta-1 [K04688; EC 2.7.11.1]
- 118214206: histone deacetylase 1-like isoform X1 [K06067; EC 3.5.1.98]
- 118230782: histone deacetylase 2 [K06067; EC 3.5.1.98]
- 118233348: probable histone deacetylase 1-B [K06067; EC 3.5.1.98]
- 118225464: transferrin receptor protein 1-like [K06503]
- neo1b (118215229): neogenin [K06766]
- 118215399: fibrillin-1-like [K06825]
- 118227283: fibrillin-1-like isoform X1 [K06825]
- 118212263: RGM domain family member B [K06847]
- rgmb (118237065): RGM domain family member B [K06847]
- 118208430: fibromodulin [K08121]
- fmoda (118211119): fibromodulin [K08121]
- bambia (118224709): BMP and activin membrane-bound inhibitor [K10162]
- 118234515: BMP and activin membrane-bound inhibitor [K10162]
- sin3aa (118215060): SIN3 transcription regulator family member Aa isoform X1 [K11644]
- 118209403: transforming growth factor beta-1 proprotein-like [K13375]
- tgfb1a (118236609): transforming growth factor, beta 1a isoform X1 [K13375]
- tgfb2 (118210344): transforming growth factor beta-2 proprotein [K13376]
- tgfb5 (118222676): transforming growth factor beta-2 proprotein [K13376]
- 118229069: transforming growth factor beta-2 proprotein-like [K13376]
- tgfb3 (118226123): transforming growth factor beta-3 proprotein [K13377]
- 118228983: transforming growth factor beta-3 proprotein-like [K13377]
- acvr1ba (118208100): activin A receptor type 1Ba [K13567; EC 2.7.11.30]
- 118210652: activin receptor type-1B-like [K13567; EC 2.7.11.30]
- 118214622: activin receptor type-1C-like [K13568; EC 2.7.11.30]
- 118222316: activin receptor type-1C-like isoform X1 [K13568; EC 2.7.11.30]
- bmpr1ba (118206920): bone morphogenetic protein receptor type-1B [K13578; EC 2.7.11.30]
- 118213440: bone morphogenetic protein receptor type-1B isoform X1 [K13578; EC 2.7.11.30]
- 118226368: activin receptor type-2B-like [K13596; EC 2.7.11.30]
- 118234098: activin receptor type-2B [K13596; EC 2.7.11.30]
- tfa (118230254): transferrin [K14736]
- bmp6 (118226447): bone morphogenetic protein 6 [K16620]
- bmp7b (118207282): bone morphogenetic protein 7b [K16621]
- 118211256: bone morphogenetic protein 7-like isoform X1 [K16621]
- bmp8a (118233419): bone morphogenetic protein 8A [K16622]
- smad5 (118223514): mothers against decapentaplegic homolog 5 [K16790]
- smad9 (118236195): mothers against decapentaplegic homolog 9 [K16791]
- thbs1b (118228824): thrombospondin-1 [K16857]
- 118231909: thrombospondin-1-like [K16857]
- id2a (118211246): DNA-binding protein inhibitor ID2 [K17693]
- id2b (118228979): DNA-binding protein inhibitor ID2 [K17693]
- id3 (118220553): DNA-binding protein inhibitor ID3 [K17694]
- id4 (118227894): DNA-binding protein inhibitor ID4 [K17695]
- 118226293: Ski-like protein [K18499]
- skila (118230384): Ski-like protein [K18499]
- tgif1 (118224617): homeobox protein TGIF1 [K19383]
- lemd3 (118219004): inner nuclear membrane protein Man1 [K19410]
- 118231766: inner nuclear membrane protein Man1-like [K19410]
- 118207448: neuroblastoma suppressor of tumorigenicity 1 [K19558]
- nbl1 (118210612): neuroblastoma suppressor of tumorigenicity 1 [K19558]
- ltbp1 (118218321): latent transforming growth factor beta binding protein 1 [K19559]
- smad7 (118213190): mothers against decapentaplegic homolog 7 [K19631]
- gdf6a (118224516): growth/differentiation factor 6-A [K20012]
- gdf7 (118223694): LOW QUALITY PROTEIN: growth/differentiation factor 7 [K20013]
- bmp16 (118208857): bone morphogenetic protein 16 [K21283]
- bmp2a (118212320): bone morphogenetic protein 2 [K21283]
- 118221525: bone morphogenetic protein 2-like isoform X1 [K21283]
- admp (118225371): anti-dorsalizing morphogenic protein isoform X1 [K21283]
- bmp2b (118229327): bone morphogenetic protein 2b isoform X1 [K21283]
- 118210638: inhibin beta B chain [K22687]
- 118222516: inhibin beta B chain-like [K22687]
- 118215792: repulsive guidance molecule A-like isoform X1 [K23096]
- rgmd (118224876): RGM domain family, member D [K23096]
- hjv (118221309): hemojuvelin [K23100]
- hamp (118223494): hepcidin [K23106]
- grem2a (118218422): gremlin [K23318]
- grem2b (118219911): gremlin [K23318]
- grem1b (118234726): gremlin [K23318]
- 118215256: thrombospondin type-1 domain-containing protein 4 [K23377]
- 118226956: thrombospondin type-1 domain-containing protein 4 [K23377]
- adamtsl7 (118232490): thrombospondin type-1 domain-containing protein 4 [K23377]
- smad3b (118215823): mothers against decapentaplegic homolog 3b [K23605]
- tfr2 (118223302): transferrin receptor protein 2 [K23910]
- emp3b (118207468): epithelial membrane protein 3 [K26257]
- emp3a (118210650): epithelial membrane protein 3 [K26257]
- 118223268: transforming growth factor beta activator LRRC32 [K26316]
- lrrc32 (118236098): transforming growth factor beta activator LRRC32 [K26316]
- nrros (118226217): transforming growth factor beta activator LRRC33 [K26317]
- 118229619: transforming growth factor beta activator LRRC33 [K26317]
- skia (118207553): Ski oncogene [K26503]
- tmem53 (118229136): transmembrane protein 53 [K28359]

This pathway is TGF-beta signaling pathway - Anguilla anguilla (European eel).
KEGG pathway aang04350
Class: Environmental Information Processing > Signal transduction

The transforming growth factor-beta (TGF-beta) family members, which include TGF-betas, activins and bone morphogenetic proteins (BMPs), are structurally related secreted cytokines found in species ranging from worms and insects to mammals. A wide spectrum of cellular functions such as proliferation, apoptosis, differentiation and migration are regulated by TGF-beta family members. TGF-beta family member binds to the Type II receptor and recruits Type I, whereby Type II receptor phosphorylates and activates Type I. The Type I receptor, in turn, phosphorylates receptor-activated Smads ( R-Smads: Smad1, Smad2, Smad3, Smad5, and Smad8). Once phosphorylated, R-Smads associate with the co-mediator Smad, Smad4, and the heteromeric complex then translocates into the nucleus. In the nucleus, Smad complexes activate specific genes through cooperative interactions with other DNA-binding and coactivator (or co-repressor) proteins.
